Sterol biosynthesis in Kingdonia uniflora

Class: Steroid biosynthesis. Proteins placed by automatic annotation (unreviewed entries).

Member: 24-methylenesterol C-methyltransferase (EC 2.1.1.143). Genes: GIB67_002647 (A0A7J7LFX0), GIB67_023561 (A0A7J7PAB0)
  24-methylidenelophenol + S-adenosyl-L-methionine = (Z)-24-ethylidenelophenol + S-adenosyl-L-homocysteine + H(+) [RHEA:21044]
